L-cysteine biosynthesis in Plasticicumulans lactativorans

Class: Amino-acid biosynthesis. Proteins placed by automatic annotation (unreviewed entries).

Sub-pathway: L-cysteine from L-serine
Step 1 of 2: serine O-acetyltransferase (EC 2.3.1.30). Genes: EV699_10137 (A0A4R2LK55)
  L-serine + acetyl-CoA = O-acetyl-L-serine + CoA [RHEA:24560]
Step 2 of 2: cysteine synthase (EC 2.5.1.47). Genes: EV699_11487 (A0A4R2L289), EV699_11063 (A0A4R2LDV5)
  O-acetyl-L-serine + hydrogen sulfide = L-cysteine + acetate [RHEA:14829]
